EMBL GEMs Thiohalospira halophila DSM 15071 HL3: Murein Biosynthesis
Organism: Thiohalospira halophila DSM 15071 HL3
11 reactions and 6 genes.
The model file names no subsystems; reactions are grouped by the subsystem or pathway that their identifiers have in BiGG, VMH, KEGG or MetaCyc, so a group may be only a fragment of its pathway.

- H2O + Two linked disacharide pentapeptide and tripeptide murein units (uncrosslinked, middle of chain) => D-Alanine + Two linked disacharide tetrapeptide and tripeptide murein units (uncrosslinked, middle of chain) in the periplasm. Murein D,D-carboxypeptidase (murein5p3p) (periplasm) (EC 3.4.16.4), encoded by WP_093428628.1.
- 2 Undecaprenyl-diphospho-N-acetylmuramoyl-(N-acetylglucosamine)-L-ala-D-glu-meso-2,6-diaminopimeloyl-D-ala-D-ala [cytosol] => 2 H+ [cytosol] + 2 Undecaprenyl diphosphate [cytosol] + Two linked disacharide pentapeptide murein units (uncrosslinked, middle of chain) [periplasm]. Murein polymerizing transglycosylase, encoded by WP_093428492.1 or (WP_093428402.1 and WP_093428492.1).
- Two linked disacharide pentapeptide murein units (uncrosslinked, middle of chain) => D-Alanine + Two disacharide linked murein units, pentapeptide crosslinked tetrapeptide (A2pm->D-ala) (middle of chain) in the periplasm. Murein crosslinking transpeptidase 1A:(A2pm->D-ala) (periplasm), encoded by WP_093428005.1 or WP_093428492.1 or WP_093428572.1.
- H2O + Two disacharide linked murein units, pentapeptide crosslinked tetrapeptide (A2pm->D-ala) (middle of chain) => D-Alanine + Two disacharide linked murein units, tetrapeptide corsslinked tetrapeptide (A2pm->D-ala) (middle of chain) in the periplasm. Murein D,D-carboxypeptidase (murein5px4p) (periplasm) (EC 3.4.16.4), encoded by WP_093428628.1.
- Two linked disacharide pentapeptide murein units (uncrosslinked, middle of chain) => D-Alanyl-D-alanine + Two disacharide linked murein units, pentapeptide corsslinked tripeptide (A2pm->A2pm) (middle of chain) in the periplasm. Murein crosslinking transpeptidase 1B:(A2pm->A2pm) (periplasm), encoded by WP_093428492.1.
- H2O + Two disacharide linked murein units, pentapeptide corsslinked tripeptide (A2pm->A2pm) (middle of chain) => D-Alanyl-D-alanine + Two disacharide linked murein units, tripeptide crosslinked tripeptide (A2pm->A2pm) (middle of chain) in the periplasm. Murein L,D-carboxypeptidase (murein5px3p) (periplasm) (EC 3.4.17.13), no gene assigned.
- H2O + Two linked disacharide pentapeptide murein units (uncrosslinked, middle of chain) => D-Alanine + Two linked disacharide pentapeptide and tetrapeptide murein units (uncrosslinked, middle of chain) in the periplasm. Murein D,D-carboxypeptidase (murein5p5p) (periplasm) (EC 3.4.16.4), encoded by WP_093428628.1.
- H2O + Two linked disacharide pentapeptide and tetrapeptide murein units (uncrosslinked, middle of chain) => D-Alanine + Two linked disacharide tetrapeptide murein units (uncrosslinked, middle of chain) in the periplasm. Murein D,D-carboxypeptidase (murein5p4p) (periplasm) (EC 3.4.16.4), encoded by WP_093428628.1.
- Undecaprenyl-diphospho-N-acetylmuramoyl-(N-acetylglucosamine)-L-ala-D-glu-meso-2,6-diaminopimeloyl-D-ala-D-ala [cytosol] + Two linked disacharide pentapeptide murein units (uncrosslinked, middle of chain) [periplasm] => H+ [cytosol] + Undecaprenyl diphosphate [cytosol] + Three linked disacharide pentapeptide murein units (uncrosslinked, middle of chain) [periplasm]. Murein polymerizing transglycosylase 2 (three linked units), encoded by WP_093427984.1 or WP_093428492.1 or (WP_093428402.1 and WP_093428492.1).
- Three linked disacharide pentapeptide murein units (uncrosslinked, middle of chain) => 2 D-Alanine + Three disacharide linked murein units (pentapeptide crosslinked tetrapeptide (A2pm->D-ala) tetrapeptide corsslinked tetrapeptide (A2pm->D-ala)) (middle of chain) in the periplasm. Murein crosslinking transpeptidase 1A:(A2pm->D-ala) (periplasm), encoded by WP_093428005.1 or WP_093428492.1 or WP_093428572.1.
- H2O + Three disacharide linked murein units (pentapeptide crosslinked tetrapeptide (A2pm->D-ala) tetrapeptide corsslinked tetrapeptide (A2pm->D-ala)) (middle of chain) => D-Alanine + Three disacharide linked murein units (tetrapeptide crosslinked tetrapeptide (A2pm->D-ala) & tetrapeptide corsslinked tetrapeptide (A2pm->D-ala)) (middle of chain) in the periplasm. Murein D,D-carboxypeptidase (murein5px4px4p) (periplasm) (EC 3.4.16.4), encoded by WP_093428628.1.